MapMan bin: Protein homeostasis > ubiquitin-proteasome system > membrane-associated protein degradation > ER-associated protein degradation (ERAD) > substrate processing > deubiquinating protease (OTU1)
Species: Calamus simplicifolius
Database: MapMan bin assignment (PLAZA 5.0)
Identifier: 19.2.4.2.3.3
Parent bin: Protein homeostasis > ubiquitin-proteasome system > membrane-associated protein degradation > ER-associated protein degradation (ERAD) > substrate processing

Genes assigned to this bin (1):
- CALSI_Maker00009003
